S-methylmethionine cycle

Organism: Cucumis sativus
Source: Plant Reactome R-CSA-1119349; GO: S-methylmethionine cycle (GO:0033528)

Inferred computationally, by protein orthology, from the curated rice pathway; names of forms and residue numbers follow that pathway's proteins.

Parent pathway: Amino acid metabolism

Steps in order:

1. S-methyl-L-methionine+L-homocysteine->L-methionine
Inputs: LHCYS + SMM
Outputs: L-Met
Takes place in: cytosol
Catalysed by: homocysteine S-methyltransferase, S-adenosylmethionine-homocysteine S-methyltransferase activity (EC 2.1.1.10)
Where:
  LHCYS = L-homocysteine
  SMM = S-methyl-L-methionine zwitterion
  L-Met = L-methionine zwitterion
  homocysteine S-methyltransferase = any of LOC101218830, Homologues of homocysteine S-methyltransferase protein (LOC_OS12G41390.1)
  Homologues of homocysteine S-methyltransferase protein (LOC_OS12G41390.1) = any of LOC101221323, LOC101222725
Follows, from another pathway: cystathionine beta-lyase (in Methionine biosynthesis II)
Next: step 2

2. Methionine S-methyltransferase
Inputs: L-Met + AdoMet
Outputs: AdoHcy + SMM
Takes place in: cytosol
Catalysed by: LOC101211867, methionine S-methyltransferase activity (EC 2.1.1.12)
Where:
  AdoMet = S-adenosyl-L-methionine zwitterion
  AdoHcy = S-adenosyl-L-homocysteine zwitterion
Next: step 1

Participating genes (4): LOC101211867, LOC101218830, LOC101221323, LOC101222725